A KEGG organism pathway
Organism: Chryseobacterium balustinum (Prokaryotes > Bacteria > Bacteroidota > Chryseobacterium)
Genes are placed on KEGG's reference pathway by orthology. The organism may not use every step.
Only part of this genome's gene assignments is listed here.

[Reactions]
Malonyl-CoA + Acyl-carrier protein => Malonyl-[acyl-carrier protein]. Malonyl-CoA + Acyl-carrier protein <=> CoA + Malonyl-[acyl-carrier protein] (R01626, EC 2.3.1.39). Catalysed by [acyl-carrier-protein] S-malonyltransferase: fabD (EB354_18305).

[Other genes on the map]
EB354_08350: acyl-ACP desaturase [K03921; EC 1.14.19.2, 1.14.19.11, 1.14.19.26]

Name of this pathway: Mycolic acid biosynthesis - Chryseobacterium balustinum
KEGG pathway cbp00074
Class: Metabolism > Lipid metabolism
